Lysine metabolism in Macaca mulatta
Subsystem of 9544 (GEMsforTrophicLevels), a genome-scale metabolic model of Macaca mulatta. It holds 42 reactions and 53 genes.

- 2-oxoadipate + CoA + NAD+ -> CO2 + glutaryl-CoA + NADH in the mitochondria. HMR_4239 (EC 1.2.4.2), encoded by OGDH and DLST and DLD. PMID 10676873.
- FAD + glutaryl-CoA -> FADH2 + Trans-Delta-2-Glutaryl Coenzyme A in the mitochondria. Acyl Coenzyme A Dehydrogenase for Glutaryl Coenzyme A, Forming Trans-Delta-2-Glutaryl Coenzyme A, no gene assigned. PMID 16573641, 18348873, 16111821.
- H2O + Trans-Delta-2-Glutaryl Coenzyme A -> 3-Hydroxy-Glutaryl Coenzyme A in the mitochondria. Acyl Coenzyme A Dehydrogenase for Glutaryl Coenzyme A, Forming 3-Hydroxy-Glutaryl Coenzyme A, no gene assigned. PMID 16573641, 18348873, 16111821.
- H2O + 3-Hydroxy-Glutaryl Coenzyme A -> CoA + H+ + 3-Hydroxy-Glutarate in the mitochondria. Formation of 3-Hydroxy-Glutarate, no gene assigned. PMID 16573641, 18348873, 16111821.
- FAD + glutaryl-CoA -> FADH2 + Glutaconyl Coenzyme A in the mitochondria. Formation of Glutaconyl Coenzyme A, no gene assigned. PMID 16573641, 18348873, 16111821, 15922108.
- H2O + Glutaconyl Coenzyme A -> CoA + H+ + Glutaconate in the mitochondria. Formation of Glutaconic Acid, no gene assigned. PMID 16573641, 18348873, 16111821, 15922108.
- 2-oxoadipate + glutamate <-> AKG + L-2-aminoadipate in the cytosol. HMR_4596 (EC 2.6.1.39), encoded by AADAT. PMID 8087205.
- AKG + N6,N6,N6-trimethyl-L-lysine + O2 -> 3-hydroxy-N6,N6,N6-trimethyl-L-lysine + CO2 + succinate in the cytosol. HMR_6979 (EC 1.14.11.8), encoded by TMLHE.
- 3-hydroxy-N6,N6,N6-trimethyl-L-lysine + H+ -> 4-trimethylammoniobutanal + glycine in the cytosol. HMR_6980 (EC 2.1.2.1), encoded by SHMT2.
- 4-trimethylammoniobutanal + H2O + NAD+ -> gamma-butyrobetaine + 2 H+ + NADH in the cytosol. HMR_6981 (EC 1.2.1.47), encoded by ALDH9A1.
- AKG + gamma-butyrobetaine + O2 -> CO2 + L-carnitine + succinate in the cytosol. HMR_6982 (EC 1.4.11.1), encoded by BBOX1.
- [protein]-L-lysine + AKG + O2 -> CO2 + procollagen-5-hydroxy-L-lysine + succinate in the cytosol. HMR_6983 (EC 1.14.11.4), encoded by PLOD3 or PLOD2 or ENSMMUG00000032020 or PLOD1 or CERCAM.
- procollagen-5-hydroxy-L-lysine + UDP-galactose -> 5-(D-galactosyloxy)-L-lysine-procollagen + H+ + UDP in the cytosol. HMR_6984 (EC 2.4.1.50), encoded by COLGALT1 or PLOD3 or COLGALT2.
- 5-(D-galactosyloxy)-L-lysine-procollagen + UDP-glucose -> 1,2-D-glucosyl-5-D-(galactosyloxy)-L-lysine-procollagen + H+ + UDP in the cytosol. HMR_6985 (EC 2.4.1.66), encoded by PLOD3.
- 2-oxoadipate + H+ + lipoamide -> CO2 + S-glutaryldihydrolipoamide in the mitochondria. HMR_4599 (EC 1.2.4.2), encoded by OGDHL or OGDH or ENSMMUG00000017139. PMID 10676873.
- CoA + S-glutaryldihydrolipoamide -> dihydrolipoamide + glutaryl-CoA in the mitochondria. HMR_6415 (EC 2.3.1.61), encoded by DLST. PMID 9620315.
- 1-piperideine-6-carboxylate + H+ + H2O <-> 2-aminoadipate 6-semialdehyde in the cytosol. HMR_4740 (EC 1.14.17.1), no gene assigned. PMID 3443096, 7759508, 9763470.
- 2-aminoadipate 6-semialdehyde + H2O + NAD+ -> 2 H+ + L-2-aminoadipate + NADH in the cytosol. HMR_4737 (EC 1.2.1.31), encoded by ALDH7A1. PMID 2160277.
- H2O + lysine + O2 -> 6-amino-2-oxohexanoate + H+ + H2O2 + NH3 in the peroxisome. HMR_8017, no gene assigned.
- 6-amino-2-oxohexanoate -> delta1-piperideine-2-carboxylate + H2O in the peroxisome. HMR_8018, no gene assigned.
- delta1-piperideine-2-carboxylate + H+ + NADH -> L-pipecolate + NAD+ in the peroxisome. HMR_8019, no gene assigned.
- L-pipecolate + O2 -> 1-piperideine-6-carboxylate + H+ + H2O2 in the peroxisome. HMR_8021 (EC 1.5.3.1, 1.5.3.7), encoded by PIPOX.
- [protein]-L-lysine + SAM -> H+ + histone-N6-methyl-L-lysine + SAH in the nucleus. HMR_8025 (EC 2.1.1.43), encoded by (KMT2B and KMT2C) or (KMT2C and KMT2D) or NSD3 or SETD7 or KMT2A or EZH1 or NSD1 or DOT1L or EHMT2 or SETD1B or SETDB2 or EZH2 or KMT5A or KMT5B or SUV39H2 or SETMAR or EHMT1 or SUV39H1 or SETD2 or KMT2E or ASH1L or SETDB1 or NSD2 or KMT5C.
- H+ + histone-N6-methyl-L-lysine + SAH <-> histone-L-lysine + SAM in the nucleus. HMR_4241 (EC 2.1.1.43), encoded by (KMT2B and KMT2C) or (KMT2C and KMT2D) or NSD3 or SETD7 or KMT2A or SMYD3 or EZH1 or NSD1 or DOT1L or EHMT2 or SETD1B or SETDB2 or EZH2 or KMT5A or KMT5B or SUV39H2 or SETMAR or EHMT1 or SUV39H1 or SETD2 or KMT2E or ASH1L or SETDB1 or NSD2 or KMT5C.
- histone-N6-methyl-L-lysine + SAM -> [protein]-N6,N6-dimethyl-L-lysine + H+ + SAH in the nucleus. HMR_8026 (EC 2.1.1.43), encoded by (KMT2B and KMT2C) or (KMT2C and KMT2D) or NSD3 or SETD7 or KMT2A or EZH1 or NSD1 or DOT1L or EHMT2 or SETD1B or SETDB2 or EZH2 or KMT5A or KMT5B or SUV39H2 or SETMAR or EHMT1 or SUV39H1 or SETD2 or KMT2E or ASH1L or SETDB1 or NSD2 or KMT5C.
- [protein]-N6,N6-dimethyl-L-lysine + SAM -> [protein]-N6,N6,N6-trimethyl-L-lysine + H+ + SAH in the nucleus. HMR_8027 (EC 2.1.1.43), encoded by (KMT2B and KMT2C) or (KMT2C and KMT2D) or NSD3 or SETD7 or KMT2A or EZH1 or NSD1 or DOT1L or EHMT2 or SETD1B or SETDB2 or EZH2 or KMT5A or KMT5B or SUV39H2 or SETMAR or EHMT1 or SUV39H1 or SETD2 or KMT2E or ASH1L or SETDB1 or NSD2 or KMT5C.
- [protein]-N6,N6,N6-trimethyl-L-lysine + H2O -> H+ + N6,N6,N6-trimethyl-L-lysine + [protein] in the endoplasmic reticulum. HMR_8029 (EC 3.4.21.89, 3.4.-.-), encoded by (SPCS2 or LOC707684) and SEC11C and SEC11A and SPCS1 and SPCS3.
- H+ + 3-hydroxy-N6,N6,N6-trimethyl-L-lysine -> glycine + 4-trimethylammoniobutanal in the mitochondria. Glycine Hydroxymethyltransferase, Mitochondrial (EC 2.1.2.1), encoded by SHMT2. PMID 627563.
- 2-oxoadipate + H+ + NADH <-> NAD+ + 2-Hydroxyadipic Acid in the cytosol. Hydroxylation of 2-Oxoadipate (EC 1.1.1.172), no gene assigned. PMID 21962087.
- H2O + Acetyl-L-Lysine <-> acetate + lysine in the cytosol. Hydrolysis of Acetyl-Lysine (EC 3.5.1.17), no gene assigned. PMID 21962087.
- [protein] + lysine -> [protein]-L-lysine + H2O in the cytosol. HMR_6974, no gene assigned.
- [protein]-L-lysine + SAM -> [protein]-N6-methyl-L-lysine + H+ + SAH in the cytosol. HMR 6975 (EC 2.1.1.43), encoded by (KMT2B and KMT2C) or (KMT2C and KMT2D) or NSD3 or SETD7 or KMT2A or SMYD3 or NSD1 or DOT1L or EHMT2 or SETD1B or SETDB2 or KMT5A or KMT5B or SUV39H2 or SETMAR or EHMT1 or SUV39H1 or SETD2 or KMT2E or ASH1L or SETDB1 or NSD2 or KMT5C.
- [protein]-N6-methyl-L-lysine + SAM -> [protein]-N6,N6-dimethyl-L-lysine + H+ + SAH in the cytosol. S-Adenosyl-L-Methionine:Cytochrome-C-L-Lysine N6-Methyltransferase (EC 2.1.1.43), encoded by (KMT2B and KMT2C) or (KMT2C and KMT2D) or NSD3 or SETD7 or KMT2A or SMYD3 or NSD1 or DOT1L or EHMT2 or SETD1B or SETDB2 or KMT5A or KMT5B or SUV39H2 or SETMAR or EHMT1 or SUV39H1 or SETD2 or KMT2E or ASH1L or SETDB1 or NSD2 or KMT5C.
- [protein]-N6,N6-dimethyl-L-lysine + SAM -> [protein]-N6,N6,N6-trimethyl-L-lysine + H+ + SAH in the cytosol. S-Adenosyl-L-Methionine:Cytochrome-C-L-Lysine N6-Methyltransferase (EC 2.1.1.43), encoded by (KMT2B and KMT2C) or (KMT2C and KMT2D) or NSD3 or SETD7 or KMT2A or SMYD3 or NSD1 or DOT1L or EHMT2 or SETD1B or SETDB2 or KMT5A or KMT5B or SUV39H2 or SETMAR or EHMT1 or SUV39H1 or SETD2 or KMT2E or ASH1L or SETDB1 or NSD2 or KMT5C.
- [protein]-N6,N6,N6-trimethyl-L-lysine + H2O -> [protein] + H+ + N6,N6,N6-trimethyl-L-lysine in the cytosol. Signal Peptidase I (EC 3.4.21.89, 3.4.-.-), encoded by (SPCS2 or LOC707684) and SEC11C and SEC11A and SPCS1 and SPCS3.
- carbamoyl-phosphate + lysine <-> H+ + Pi + Homocitrulline in the cytosol. Formation of Homocitrulline (EC 2.1.3.8), no gene assigned. PMID 21962087.
- acetyl-CoA + lysine -> CoA + H+ + Acetyl-L-Lysine in the mitochondria. Acetylation of Lysine, no gene assigned. PMID 21962087.
- AKG + H+ + lysine + NADPH -> H2O + NADP+ + saccharopine in the mitochondria. HMR_4288 (EC 1.5.1.8), encoded by AASS.
- H2O + NAD+ + saccharopine -> 2-aminoadipate 6-semialdehyde + glutamate + H+ + NADH in the mitochondria. HMR_4667 (EC 1.5.1.9), encoded by SCCPDH or AASS. PMID 235294, 4774398.
- 2-aminoadipate 6-semialdehyde + H2O + NAD+ -> 2 H+ + L-2-aminoadipate + NADH in the mitochondria. HMR_4739 (EC 1.2.1.31), encoded by ALDH7A1.
- 2-oxoadipate + glutamate <-> AKG + L-2-aminoadipate in the mitochondria. HMR_4597 (EC 2.6.1.39), encoded by AADAT. PMID 8087205.
- H2O + NADP+ + saccharopine -> 2-aminoadipate 6-semialdehyde + glutamate + H+ + NADPH in the mitochondria. HMR_4668 (EC 1.5.1.10), encoded by AASS. PMID 2117549.

Genes: OGDH, DLST, DLD, KMT2B, KMT2C, KMT2D, NSD3, SETD7, KMT2A, SMYD3, EZH1, NSD1, DOT1L, EHMT2, SETD1B, SETDB2, EZH2, KMT5A, KMT5B, SUV39H2, SETMAR, EHMT1, SUV39H1, SETD2, KMT2E, ASH1L, SETDB1, NSD2, KMT5C, AASS, AADAT, OGDHL, ENSMMUG00000017139, SCCPDH, ALDH7A1, SPCS2, LOC707684, SEC11C, SEC11A, SPCS1, SPCS3, TMLHE, SHMT2, ALDH9A1, BBOX1, PLOD3, PLOD2, ENSMMUG00000032020, PLOD1, CERCAM, COLGALT1, COLGALT2, PIPOX